A KEGG organism pathway
Organism: Kosakonia styphnolobii (Prokaryotes > Bacteria > Enterobacteria > Kosakonia)
Derived from the reference map by orthology, which does not show that the pathway is active here.
Only part of this genome's gene assignments is listed here.

[Reactions]
* L-Asparagine => L-Aspartate. L-Asparagine + H2O <=> L-Aspartate + Ammonia (R00485, EC 3.5.1.1). Catalysed by L-asparaginase: ansA (Q5705_00675).

The pathway described above: Cyanoamino acid metabolism - Kosakonia styphnolobii
KEGG pathway ksy00460
Class: Metabolism > Metabolism of other amino acids
